A KEGG organism pathway
Organism: Cyphomyrmex costatus (Eukaryotes > Animals > Insects > Hymenoptera)
Genes are placed on KEGG's reference pathway by orthology. The organism may not use every step.
Only part of this genome's gene assignments is listed here.

Reaction sequence 1 (genes listed for only part of it):
(1) alpha-D-Glucose => alpha-D-Glucose 6-phosphate. alpha-D-Glucose + ADP <=> alpha-D-Glucose 6-phosphate + AMP (R09085, EC 2.7.1.147). Catalysed by ADP-dependent glucokinase: 108781460.
(2) alpha-D-Glucose 6-phosphate <=> D-Fructose 6-phosphate (R13199, EC 5.3.1.9). Catalysed by glucose-6-phosphate isomerase: Pgi (108774292).
(3) D-Fructose 6-phosphate => D-Fructose 1,6-bisphosphate. ATP + D-Fructose 6-phosphate <=> ADP + D-Fructose 1,6-bisphosphate (R00756, EC 2.7.1.11). Catalysed by 6-phosphofructokinase 1: Pfk (108781705).
(4) D-Fructose 1,6-bisphosphate <=> Glycerone phosphate + D-Glyceraldehyde 3-phosphate (R01068, EC 4.1.2.13). Catalysed by fructose-bisphosphate aldolase, class I: Ald1 (108774195).
(5) Glycerone phosphate <=> D-Glyceraldehyde 3-phosphate. D-Glyceraldehyde 3-phosphate <=> Glycerone phosphate (R01015, EC 5.3.1.1). Catalysed by triosephosphate isomerase (TIM): Tpi (108776009).
(6) D-Glyceraldehyde 3-phosphate <=> 3-Phospho-D-glyceroyl phosphate. Reaction R01061 or R01063.
(7) 3-Phospho-D-glyceroyl phosphate <=> 3-Phospho-D-glycerate. ATP + 3-Phospho-D-glycerate <=> ADP + 3-Phospho-D-glyceroyl phosphate (R01512, EC 2.7.2.3). Catalysed by phosphoglycerate kinase: Pgk (108777589).
(8) 3-Phospho-D-glycerate <=> 2-Phospho-D-glycerate. 2-Phospho-D-glycerate <=> 3-Phospho-D-glycerate (R01518, EC 5.4.2.11). Catalysed by 2,3-bisphosphoglycerate-dependent phosphoglycerate mutase: Pglym78 (108771288).
(9) 2-Phospho-D-glycerate <=> Phosphoenolpyruvate. 2-Phospho-D-glycerate <=> Phosphoenolpyruvate + H2O (R00658, EC 4.2.1.11). Catalysed by enolase 1/2/3: Eno (108772681).
(10) Phosphoenolpyruvate => Pyruvate. ATP + Pyruvate <=> ADP + Phosphoenolpyruvate (R00200, EC 2.7.1.40). Catalysed by pyruvate kinase: 108781352.

Reaction sequence 2 (genes listed for only part of it):
(1) Oxaloacetate => Phosphoenolpyruvate. GTP + Oxaloacetate <=> GDP + Phosphoenolpyruvate + CO2 (R00431, EC 4.1.1.32). Catalysed by phosphoenolpyruvate carboxykinase (GTP): 108773029. Alternatively: ITP + Oxaloacetate <=> IDP + Phosphoenolpyruvate + CO2 (R00726, EC 4.1.1.32). Catalysed by phosphoenolpyruvate carboxykinase (GTP): 108773029.
(2) Phosphoenolpyruvate <=> 2-Phospho-D-glycerate. Reaction R00658 (Eno), as in step 9 of reaction sequence 1.
(3) 2-Phospho-D-glycerate <=> 3-Phospho-D-glycerate. Reaction R01518 (Pglym78), as in step 8 of reaction sequence 1.
(4) 3-Phospho-D-glycerate <=> 3-Phospho-D-glyceroyl phosphate. Reaction R01512 (Pgk), as in step 7 of reaction sequence 1.
(5) 3-Phospho-D-glyceroyl phosphate <=> D-Glyceraldehyde 3-phosphate. Reaction R01061 or R01063.
(6) D-Glyceraldehyde 3-phosphate <=> Glycerone phosphate. Reaction R01015 (Tpi), as in step 5 of reaction sequence 1.
(7) Glycerone phosphate + D-Glyceraldehyde 3-phosphate <=> D-Fructose 1,6-bisphosphate. Reaction R01068 (Ald1), as in step 4 of reaction sequence 1.
(8) D-Fructose 1,6-bisphosphate => D-Fructose 6-phosphate. D-Fructose 1,6-bisphosphate + H2O <=> D-Fructose 6-phosphate + Orthophosphate (R00762, EC 3.1.3.11). Catalysed by fructose-1,6-bisphosphatase I: fbp (108773016).

Further reactions:
* [Dihydrolipoyllysine-residue acetyltransferase] S-acetyldihydrolipoyllysine <=> Acetyl-CoA + Enzyme N6-(dihydrolipoyl)lysine. Acetyl-CoA + Enzyme N6-(dihydrolipoyl)lysine <=> CoA + [Dihydrolipoyllysine-residue acetyltransferase] S-acetyldihydrolipoyllysine (R02569, EC 2.3.1.12). Catalysed by pyruvate dehydrogenase E2 component (dihydrolipoyllysine-residue acetyltransferase): 108773533.
* Enzyme N6-(dihydrolipoyl)lysine <=> Enzyme N6-(lipoyl)lysine. Enzyme N6-(dihydrolipoyl)lysine + NAD+ <=> Enzyme N6-(lipoyl)lysine + NADH + H+ (R07618, EC 1.8.1.4). Catalysed by dihydrolipoyl dehydrogenase: 108773589.
* beta-D-Glucose <=> beta-D-Glucose 6-phosphate. beta-D-Glucose + ADP <=> beta-D-Glucose 6-phosphate + AMP (R09086, EC 2.7.1.147). Catalysed by ADP-dependent glucokinase: 108781460.
* alpha-D-Glucose 6-phosphate <=> beta-D-Glucose 6-phosphate (R02739, EC 5.1.3.15, 5.3.1.9). Catalysed by glucose-6-phosphate 1-epimerase: 108780741; glucose-6-phosphate isomerase: Pgi.
* alpha-D-Glucose 6-phosphate <=> beta-D-Fructose 6-phosphate (R02740, EC 5.3.1.9). Catalysed by glucose-6-phosphate isomerase: Pgi.
* Acetate => Acetyl-CoA. ATP + Acetate + CoA <=> AMP + Diphosphate + Acetyl-CoA (R00235, EC 6.2.1.1). Catalysed by acetyl-CoA synthetase: AcCoAS (108777617).
* Acetaldehyde <=> Acetate. Acetaldehyde + NAD+ + H2O <=> Acetate + NADH + H+ (R00710, EC 1.2.1.3). Catalysed by aldehyde dehydrogenase (NAD+): Aldh (108776269); aldehyde dehydrogenase family 7 member A1: Aldh7A1 (108776534).
* (S)-Lactate <=> Pyruvate. (S)-Lactate + NAD+ <=> Pyruvate + NADH + H+ (R00703, EC 1.1.1.27). Catalysed by L-lactate dehydrogenase: 108772943.
* Ethanol <=> Acetaldehyde. Ethanol + NADP+ <=> Acetaldehyde + NADPH + H+ (R00746, EC 1.1.1.2). Catalysed by alcohol dehydrogenase (NADP+): 108775503.
* Ethanol <=> Acetaldehyde. Ethanol + NAD+ <=> Acetaldehyde + NADH + H+ (R00754, EC 1.1.1.1). Catalysed by S-(hydroxymethyl)glutathione dehydrogenase / alcohol dehydrogenase: Fdh (108774479).
* D-Glucose 1-phosphate <=> alpha-D-Glucose 6-phosphate (R00959, EC 5.4.2.2). Catalysed by phosphoglucomutase: Pgm1 (108781956); phosphoglucomutase / phosphopentomutase: Pgm2a (108774594).

This pathway is Glycolysis / Gluconeogenesis - Cyphomyrmex costatus.
KEGG pathway ccoa00010
Class: Metabolism > Carbohydrate metabolism

Glycolysis is the process of converting glucose into pyruvate and generating small amounts of ATP (energy) and NADH (reducing power). It is a central pathway that produces important precursor metabolites: six-carbon compounds of glucose-6P and fructose-6P and three-carbon compounds of glycerone-P, glyceraldehyde-3P, glycerate-3P, phosphoenolpyruvate, and pyruvate. Acetyl-CoA, another important precursor metabolite, is produced by oxidative decarboxylation of pyruvate. When the enzyme genes of this pathway are examined in completely sequenced genomes, the reaction steps of three-carbon compounds from glycerone-P to pyruvate form a conserved core module, which is found in almost all organisms and which sometimes contains operon structures in bacterial genomes. Gluconeogenesis is a synthesis pathway of glucose from noncarbohydrate precursors. It is essentially a reversal of glycolysis with minor variations of alternative paths.

Modules complete in this genome:
* Glycolysis, core module involving three-carbon compounds (M00002)
* Gluconeogenesis, oxaloacetate => fructose-6P (M00003)
* Glycolysis (Embden-Meyerhof pathway), glucose => pyruvate (M00001)
